N(7)-methylguanine-tRNA biosynthesis in Cohnella lubricantis

Class: tRNA modification. Proteins placed by automatic annotation (unreviewed entries).

Member: tRNA (guanine(46)-N(7))-methyltransferase (EC 2.1.1.33). Genes: trmB (H4Q31_10700, A0A841T8G4)
  guanosine(46) in tRNA + S-adenosyl-L-methionine = N(7)-methylguanosine(46) in tRNA + S-adenosyl-L-homocysteine [RHEA:42708]
